Carbohydrate-active enzymes of one genome, by CAZy family (locus or protein name [GenBank protein]).
Glycoside Hydrolases (GH) in 59 proteins; GlycosylTransferases (GT) in 58 proteins; Carbohydrate Esterases (CE) in 4 proteins; Carbohydrate-Binding Modules (CBM) in 11 proteins

GH1
  DEJ20_02650 [WIB34699.1]
  DEJ20_17830 [WIB32832.1]
GH2
  DEJ20_06765 [WIB34157.1]
  DEJ20_02775 [WIB33404.1]
  DEJ20_15625 [WIB32406.1]
  DEJ20_02570 [WIB33365.1]
GH3
  DEJ20_04010 [WIB33642.1]
  DEJ20_15405 [WIB34675.1]
GH6
  DEJ20_12250 [WIB31778.1]
  DEJ20_05910 [WIB34001.1]
GH8
  DEJ20_05130 [WIB33854.1]
GH10
  DEJ20_15235 [WIB32333.1]
GH13
  DEJ20_02170 [WIB33289.1]
  DEJ20_05150 (TreY) [WIB33858.1]
  DEJ20_10110 (TreS) [WIB31382.1]
  DEJ20_14105 [WIB32120.1]
  DEJ20_11395 [WIB31622.1]
  DEJ20_13950 [WIB32089.1]
GH15
  DEJ20_07530 [WIB34306.1]
  DEJ20_01770 [WIB33214.1]
GH16
  DEJ20_11785 [WIB31692.1]
  DEJ20_08700 [WIB34528.1]
GH18
  DEJ20_05435 [WIB33909.1]
GH20
  DEJ20_02865 [WIB33420.1]
  DEJ20_15285 [WIB32343.1]
GH25
  DEJ20_12285 [WIB31785.1]
GH26
  DEJ20_08880 [WIB34563.1]
GH29
  DEJ20_15805 [WIB32440.1]
GH31
  DEJ20_06505 [WIB34110.1]
GH35
  DEJ20_14145 [WIB32128.1]
GH36
  DEJ20_06795 [WIB34163.1]
  DEJ20_06760 [WIB34156.1]
GH38
  DEJ20_16420 [WIB32559.1]
GH42
  DEJ20_15255 [WIB32337.1]
  DEJ20_06755 [WIB34155.1]
GH43
  DEJ20_06625 [WIB34132.1]
GH51
  DEJ20_14170 [WIB32131.1]
GH65
  DEJ20_17330 [WIB32733.1]
GH78
  DEJ20_13830 [WIB32067.1]
GH92
  DEJ20_16345 [WIB32544.1]
  DEJ20_17455 [WIB32757.1]
GH93+CBM35
  DEJ20_17825 [WIB32831.1]
GH114
  DEJ20_17180 [WIB34684.1]
GH127
  DEJ20_14065 [WIB32112.1]
GHnc
  DEJ20_12230 [WIB31774.1]
  DEJ20_03915 (OpgC) [WIB33624.1]
  DEJ20_12565 [WIB31839.1]
  DEJ20_13855 [WIB32071.1]
  DEJ20_04015 [WIB33643.1]
  DEJ20_13460 [WIB31998.1]
GHnc+CBM50
  DEJ20_01435 [WIB33148.1]
GT1
  DEJ20_06405 [WIB34090.1]
GT2
  DEJ20_12200 [WIB31768.1]
  DEJ20_05140 [WIB33856.1]
  DEJ20_04840 [WIB33799.1]
  DEJ20_05115 [WIB33851.1]
  DEJ20_03685 [WIB33579.1]
  DEJ20_11800 [WIB31695.1]
  DEJ20_03905 [WIB33622.1]
  DEJ20_12180 [WIB31764.1]
  DEJ20_12135 [WIB31755.1]
  DEJ20_03150 (fragment) [WIB34703.1]
  DEJ20_11755 [WIB31686.1]
  DEJ20_12170 [WIB31762.1]
  DEJ20_01610 [WIB33182.1]
  DEJ20_11760 [WIB31687.1]
  DEJ20_08875 [WIB34562.1]
  DEJ20_11805 [WIB31696.1]
  DEJ20_14835 [WIB32257.1]
GT2+GTnc
  DEJ20_12140 [WIB31756.1]
GT4
  DEJ20_12425 [WIB31813.1]
  DEJ20_08415 [WIB34474.1]
  DEJ20_07065 [WIB34215.1]
  DEJ20_02695 [WIB33389.1]
  DEJ20_10100 [WIB34628.1]
  DEJ20_02685 [WIB33387.1]
  DEJ20_03140 [WIB33474.1]
  DEJ20_12175 [WIB31763.1]
  DEJ20_10130 (GlgA) [WIB31386.1]
  DEJ20_02700 [WIB33390.1]
  DEJ20_03160 (fragment) [WIB34704.1]
  DEJ20_12225 [WIB31773.1]
  DEJ20_09625 [WIB31292.1]
  DEJ20_11780 [WIB31691.1]
  DEJ20_12300 [WIB31788.1]
GT9
  DEJ20_09645 [WIB31296.1]
  DEJ20_09605 [WIB31288.1]
  DEJ20_09635 [WIB31294.1]
GT14
  DEJ20_03185 [WIB33481.1]
GT20
  DEJ20_11905 (OtsA) [WIB31712.1]
GT26
  DEJ20_03135 [WIB33473.1]
GT28
  DEJ20_07415 [WIB34284.1]
GT39
  DEJ20_14660 [WIB32223.1]
GT51
  DEJ20_12635 [WIB31852.1]
  DEJ20_04945 [WIB33818.1]
  DEJ20_14215 [WIB32140.1]
GT81
  DEJ20_06330 [WIB34077.1]
GT83
  DEJ20_14605 [WIB32212.1]
GT119
  DEJ20_00095 [WIB32891.1]
  DEJ20_07410 (FtsW) [WIB34283.1]
GTnc
  DEJ20_11770 [WIB31689.1]
  DEJ20_04850 [WIB34596.1]
  DEJ20_03145 [WIB33475.1]
  DEJ20_09630 [WIB31293.1]
  DEJ20_12825 [WIB31885.1]
  DEJ20_12100 [WIB31749.1]
  DEJ20_09590 [WIB31285.1]
  DEJ20_12245 (fragment) [WIB31777.1]
CE7
  DEJ20_04045 [WIB33649.1]
CE9
  DEJ20_17530 (NagA) [WIB32772.1]
  DEJ20_16340 (NagA) [WIB32543.1]
CE14
  DEJ20_04310 (McA) [WIB33700.1]
CBM5+GH18
  DEJ20_04715 [WIB33777.1]
CBM35+CBM35+GH31
  DEJ20_06260 [WIB34065.1]
CBM48+GH13
  DEJ20_00405 (GlgX) [WIB32949.1]
  DEJ20_11400 (GlgB) [WIB31623.1]
  DEJ20_11390 [WIB31621.1]
  DEJ20_05145 (TreZ) [WIB33857.1]
  DEJ20_05155 (GlgX) [WIB33859.1]
CBM50
  DEJ20_06090 [WIB34034.1]
CBM50+CBM50+CBM50+GH184
  DEJ20_07350 [WIB34271.1]

The entry described above is Curtobacterium sp. MCSS17_005.